L-valine degradation in Microvirga vignae

Class: Amino-acid degradation. Proteins placed by automatic annotation (unreviewed entries).

Member: 3-hydroxyisobutyrate dehydrogenase (EC 1.1.1.31). Genes: AA309_00640 (A0A0H1RID1)
  3-hydroxy-2-methylpropanoate + NAD(+) = 2-methyl-3-oxopropanoate + NADH + H(+) [RHEA:17681]
